Pathway: Fructose and mannose metabolism - Serratia surfactantfaciens
KEGG pathway ssur00051
Organism: Serratia surfactantfaciens (Prokaryotes > Bacteria > Enterobacteria > Serratia)
Projected from a reference pathway through KEGG orthologs, so not all of it need apply to this organism.
Only part of this genome's gene assignments is listed here.
Class: Metabolism > Carbohydrate metabolism

[GDP-Man biosynthesis, Fru-6P => GDP-Man (module M01000, complete in this genome)]
(1) D-Fructose 6-phosphate <=> D-Mannose 6-phosphate. Reaction R00772.
(2) D-Mannose 6-phosphate <=> D-Mannose 1-phosphate (R01818, EC 5.4.2.8). Catalysed by phosphomannomutase: ATE40_004670.
(3) D-Mannose 1-phosphate => GDP-mannose. GTP + D-Mannose 1-phosphate <=> Diphosphate + GDP-mannose (R00885, EC 2.7.7.13). Catalysed by mannose-1-phosphate guanylyltransferase: ATE40_004665.

[Further reactions]
- D-Fructose 6-phosphate => D-Fructose 1,6-bisphosphate. ATP + D-Fructose 6-phosphate <=> ADP + D-Fructose 1,6-bisphosphate (R00756, EC 2.7.1.11). Catalysed by 6-phosphofructokinase 1: ATE40_020290.
- D-Fructose 1,6-bisphosphate => D-Fructose 6-phosphate. D-Fructose 1,6-bisphosphate + H2O <=> D-Fructose 6-phosphate + Orthophosphate (R00762, EC 3.1.3.11). Catalysed by fructose-1,6-bisphosphatase II: ATE40_020250; fructose-1,6-bisphosphatase I: ATE40_022720.
- D-Fructose 1,6-bisphosphate <=> D-Glyceraldehyde 3-phosphate. D-Fructose 1,6-bisphosphate <=> Glycerone phosphate + D-Glyceraldehyde 3-phosphate (R01068, EC 4.1.2.13). Catalysed by fructose-bisphosphate aldolase, class II: ATE40_016950; fructose-bisphosphate aldolase, class I: ATE40_014995.
- D-Glyceraldehyde 3-phosphate <=> Glycerone phosphate (R01015, EC 5.3.1.1). Catalysed by triosephosphate isomerase (TIM): ATE40_020280.
- D-Fructose 1-phosphate <=> Glycerone phosphate + D-Glyceraldehyde (R02568, EC 4.1.2.13). Catalysed by fructose-bisphosphate aldolase, class II: ATE40_016950; fructose-bisphosphate aldolase, class I: ATE40_014995.
- D-Fructose 1-phosphate => D-Fructose 1,6-bisphosphate. ATP + D-Fructose 1-phosphate <=> ADP + D-Fructose 1,6-bisphosphate (R13203, EC 2.7.1.56). Catalysed by 1-phosphofructokinase: ATE40_013155.
- D-Mannose => D-Mannose 6-phosphate. Protein N(pi)-phospho-L-histidine + D-Mannose <=> Protein histidine + D-Mannose 6-phosphate (R02630, EC 2.7.1.191). Catalysed by mannose PTS system EIIAB component: ATE40_010770.
- 2,4-Diketo-3-deoxy-L-fuconate => (S)-Lactate. 2,4-Diketo-3-deoxy-L-fuconate + H2O <=> (S)-Lactate + Pyruvate (R10691, EC 3.7.1.26). Catalysed by 2,4-didehydro-3-deoxy-L-rhamnonate hydrolase: ATE40_023655.
- D-Sorbitol => Sorbitol 6-phosphate. Protein N(pi)-phospho-L-histidine + D-Sorbitol <=> Protein histidine + Sorbitol 6-phosphate (R05820, EC 2.7.1.198). Catalysed by glucitol/sorbitol PTS system EIIB component: srlE (ATE40_015005); glucitol/sorbitol PTS system EIIC component: srlA (ATE40_015000).
- L-Fucose => L-Fucono-1,5-lactone. L-Fucose + NAD+ <=> L-Fucono-1,5-lactone + NADH + H+ (R08926, EC 1.1.1.122). Catalysed by D-threo-aldose 1-dehydrogenase: ATE40_019810.
- L-Fuconate => 2-Dehydro-3-deoxy-L-fuconate. L-Fuconate <=> 2-Dehydro-3-deoxy-L-fuconate + H2O (R03688, EC 4.2.1.68). Catalysed by L-fuconate dehydratase: ATE40_023660.
- D-Mannitol 1-phosphate <=> Mannitol. D-Mannitol 1-phosphate + H2O <=> Mannitol + Orthophosphate (R02167, EC 3.1.3.22). Catalysed by mannitol-1-/sugar-/sorbitol-6-/2-deoxyglucose-6-phosphatase: ATE40_007235.
- Mannitol => D-Mannitol 1-phosphate. Protein N(pi)-phospho-L-histidine + Mannitol <=> Protein histidine + D-Mannitol 1-phosphate (R02704, EC 2.7.1.197). Catalysed by mannitol PTS system EIICBA or EIICB component: ATE40_021035.

[Modules complete in this genome]
- GDP-Man biosynthesis, Fru-6P => GDP-Man (M01000)
